L-valine biosynthesis in Armillaria ostoyae

Class: Amino-acid biosynthesis. Proteins placed by automatic annotation (unreviewed entries).

Sub-pathway: L-valine from pyruvate
Step 1 of 4: acetolactate synthase (EC 2.2.1.6). Genes: ARMOST_15708 (A0A284RU91)
  2 pyruvate + H(+) = (2S)-2-acetolactate + CO2 [RHEA:25249]
Step 2 of 4: ketol-acid reductoisomerase (NADP(+)) (EC 1.1.1.86); ketol-acid reductoisomerase [NAD(P)(+)] (EC 1.1.1.383). Genes: ARMOST_03262 (A0A284QU80)
  (2R)-2,3-dihydroxy-3-methylbutanoate + NADP(+) = (2S)-2-acetolactate + NADPH + H(+) [RHEA:22068]
  (2R,3R)-2,3-dihydroxy-3-methylpentanoate + NADP(+) = (S)-2-ethyl-2-hydroxy-3-oxobutanoate + NADPH + H(+) [RHEA:13493]
Step 3 of 4: dihydroxy-acid dehydratase (EC 4.2.1.9). Genes: ARMOST_11090 (A0A284RG63)
  (2R,3R)-2,3-dihydroxy-3-methylpentanoate = (S)-3-methyl-2-oxopentanoate + H2O [RHEA:27694]
  (2R)-2,3-dihydroxy-3-methylbutanoate = 3-methyl-2-oxobutanoate + H2O [RHEA:24809]

Not placed at a step:
Other members. Genes: ARMOST_00527 (A0A284QLD4)
